MapMan bin: Coenzyme metabolism > molybdenum cofactor biosynthesis > modification > molybdopterin sulfurase (ABA3)
Species: Digitaria exilis
Database: MapMan bin assignment (PLAZA 5.0)
Identifier: 7.1.4.1
Parent bin: Coenzyme metabolism > molybdenum cofactor biosynthesis > modification

Genes assigned to this bin (2):
- Dexi4A01G0020440
- Dexi4B01G0019860
